Organism: Indicator maculatus. Proteins placed by automatic annotation (unreviewed entries).

Member: L-serine-phosphatidylethanolamine phosphatidyltransferase (EC 2.7.8.29). Genes: Ptdss1_0 (INDMAC_R13535, A0A7L1GS14)
  a 1,2-diacyl-sn-glycero-3-phosphoethanolamine + L-serine = a 1,2-diacyl-sn-glycero-3-phospho-L-serine + ethanolamine [RHEA:27606]
  1-hexadecanoyl-2-(4Z,7Z,10Z,13Z,16Z,19Z-docosahexaenoyl)-sn-glycero-3-phosphoethanolamine + L-serine = 1-hexadecanoyl-2-(4Z,7Z,10Z,13Z,16Z,19Z-docosahexaenoyl)-sn-glycero-3-phosphoserine + ethanolamine [RHEA:41488]
  1-octadecanoyl-2-(9Z-octadecenoyl)-sn-glycero-3-phosphoethanolamine + L-serine = 1-octadecanoyl-2-(9Z-octadecenoyl)-sn-glycero-3-phospho-L-serine + ethanolamine [RHEA:40795]
  1-(1Z-octadecenyl)-2-(5Z,8Z,11Z,14Z- eicosatetraenoyl)-sn-glycero-3-phosphoethanolamine + L-serine = 1-(1Z-octadecenyl)-2-(5Z,8Z,11Z,14Z-eicosatetraenoyl)-sn-glycero-3-phospho-L-serine + ethanolamine [RHEA:41604]
  1-octadecanoyl-2-(5Z,8Z,11Z,14Z)-eicosatetraenoyl-sn-glycero-3-phosphoethanolamine + L-serine = 1-octadecanoyl-2-(5Z,8Z,11Z,14Z)-eicosatetraenoyl-sn-glycero-3-phosphoserine + ethanolamine [RHEA:41500]
  1-(1Z-octadecenyl)-2-(9Z-octadecenoyl)-sn-glycero-3-phosphoethanolamine + L-serine = 1-(1Z-octadecenyl)-2-(9Z-octadecenoyl)-sn-glycero-3-phospho-L-serine + ethanolamine [RHEA:41600]
  1-hexadecanoyl-2-(9Z-octadecenoyl)-sn-glycero-3-phosphoethanolamine + L-serine = 1-hexadecanoyl-2-(9Z-octadecenoyl)-sn-glycero-3-phospho-L-serine + ethanolamine [RHEA:41484]
  1-(1Z-octadecenyl)-2-(4Z,7Z,10Z,13Z,16Z,19Z-docosahexaenoyl)-sn-glycero-3-phosphoethanolamine + L-serine = 1-(1Z-octadecenyl)-2-(4Z,7Z,10Z,13Z,16Z,19Z-docosahexaenoyl)-sn-glycero-3-phospho-L-serine + ethanolamine [RHEA:41496]
  1-octadecanoyl-2-(4Z,7Z,10Z,13Z,16Z,19Z-docosahexaenoyl)-sn-glycero-3-phosphoethanolamine + L-serine = 1-octadecanoyl-2-(4Z,7Z,10Z,13Z,16Z,19Z-docosahexaenoyl)-sn-glycero-3-phosphoserine + ethanolamine [RHEA:41492]
Member: L-serine-phosphatidylethanolamine phosphatidyltransferase (EC 2.7.8.29). Genes: Ptdss1_1 (INDMAC_R15600, A0A7L1GYX5)
  a 1,2-diacyl-sn-glycero-3-phosphoethanolamine + L-serine = a 1,2-diacyl-sn-glycero-3-phospho-L-serine + ethanolamine [RHEA:27606]
  a 1,2-diacyl-sn-glycero-3-phosphocholine + L-serine = a 1,2-diacyl-sn-glycero-3-phospho-L-serine + choline [RHEA:45088]

Pathway: phosphatidylserine biosynthesis (phospholipid metabolism) in Indicator maculatus.
